Pathway: Homologous recombination - Pantoea agglomerans C410P1
KEGG pathway pagc03440
Organism: Pantoea agglomerans C410P1 (Prokaryotes > Bacteria > Enterobacteria > Pantoea)
The steps and any description are KEGG's general ones. This genome's genes are matched to them by orthology.
Class: Genetic Information Processing > Replication and repair

## Genes
  BEE12_03160: single-stranded-DNA-specific exonuclease RecJ [K07462; EC 3.1.-.-]
  BEE12_08165: ssDNA-binding protein [K03111]
  BEE12_08605: single-stranded DNA-binding protein [K03111]
  BEE12_16180: hypothetical protein [K03111]
  BEE12_07020: DNA replication/repair protein RecF [K03629]
  BEE12_02205: DNA repair protein RecO [K03584]
  BEE12_11760: recombination protein RecR [K06187]
  BEE12_02690: recombinase RecA [K03553]
  BEE12_18390: Holliday junction DNA helicase RuvA [K03550]
  BEE12_18385: Holliday junction DNA helicase RuvB [K03551; EC 5.6.2.4]
  BEE12_18395: crossover junction endodeoxyribonuclease RuvC [K01159; EC 3.1.21.10]
  BEE12_06545: ATP-dependent DNA helicase RecG [K03655; EC 5.6.2.4]
  BEE12_03025: exodeoxyribonuclease V subunit beta [K03582; EC 3.1.11.5]
  BEE12_03020: exodeoxyribonuclease V subunit alpha [K03581; EC 3.1.11.5]
  BEE12_10770: DNA polymerase III subunit alpha [K02337; EC 2.7.7.7]
  BEE12_07025: DNA polymerase III subunit beta [K02338; EC 2.7.7.7]
  BEE12_11750: DNA polymerase III subunit gamma/tau [K02343; EC 2.7.7.7]
  BEE12_12270: DNA polymerase III subunit delta [K02340; EC 2.7.7.7]
  BEE12_14255: DNA polymerase III subunit delta' [K02341; EC 2.7.7.7]
  BEE12_10910: DNA polymerase III subunit epsilon [K02342; EC 2.7.7.7]
  BEE12_18310: DNA polymerase III subunit theta [K02345; EC 2.7.7.7]
  BEE12_09495: DNA polymerase III subunit chi [K02339; EC 2.7.7.7]
  BEE12_09900: DNA polymerase III subunit psi [K02344; EC 2.7.7.7]
  BEE12_06190: primosomal protein N' [K04066; EC 5.6.2.4]
  BEE12_04380: primosomal replication protein N [K02686]
  BEE12_11735: PriC [K04067]
  BEE12_06895: primosomal protein DnaI [K02317]
